# Protein export - Caproiciproducens lactatisolvens
KEGG pathway clav03060
Organism: Caproiciproducens lactatisolvens (Prokaryotes > Bacteria > Clostridia > Caproiciproducens)
Derived from the reference map by orthology, which does not show that the pathway is active here.
Only part of this genome's gene assignments is listed here.
Class: Genetic Information Processing > Folding, sorting and degradation

The protein export is the active transport of proteins from the cytoplasm to the exterior of the cell, or to the periplasmic compartment in Gram-negative bacteria. The sec dependent pathway is the general protein export system that transports newly synthesized proteins into or across the cell membrane. The translocation channel is formed from a conserved trimeric membrane protein complex, called the Sec61/SecY complex. The twin-arginine translocation (Tat) pathway is another protein transport system that transports folded proteins in bacteria, archaea, and chloroplasts. Many Tat systems comprise three functionally different membrane proteins, TatA, TatB, and TatC, but TatA and TatE seem to have overlapping functions, with TatA having by far the more important role.

Genes:
  ffs (ACRQV7_05795): signal recognition particle 4.5S RNA [K01983]
